Chorismate biosynthesis in Hymenobacter jejuensis

Class: Metabolic intermediate biosynthesis. Proteins placed by automatic annotation (unreviewed entries).

Sub-pathway: chorismate from D-erythrose 4-phosphate and phosphoenolpyruvate
Step 3 of 7: 3-dehydroquinate dehydratase (EC 4.2.1.10). Genes: aroQ (FHG12_19930, A0A5B8A4T3)
  3-dehydroquinate = 3-dehydroshikimate + H2O [RHEA:21096]
Step 5 of 7: shikimate kinase (EC 2.7.1.71). Genes: aroK (FHG12_09945, A0A5B8A2I4)
  shikimate + ATP = 3-phosphoshikimate + ADP + H(+) [RHEA:13121]
Step 6 of 7: 3-phosphoshikimate 1-carboxyvinyltransferase (EC 2.5.1.19). Genes: aroA (FHG12_03780, A0A5B7ZXP0)
  3-phosphoshikimate + phosphoenolpyruvate = 5-O-(1-carboxyvinyl)-3-phosphoshikimate + phosphate [RHEA:21256]
Step 7 of 7: chorismate synthase (EC 4.2.3.5). Genes: aroC (FHG12_12375, A0A5B8A0L9)
  5-O-(1-carboxyvinyl)-3-phosphoshikimate = chorismate + phosphate [RHEA:21020]
